TRNA-queuosine biosynthesis in Anaerotruncus massiliensis (ex Liu et al. 2021)

Class: tRNA modification. Proteins placed by automatic annotation (unreviewed entries).

Member: tRNA-guanosine(34) preQ1 transglycosylase (EC 2.4.2.29). Genes: tgt (D4A47_00610, A0A498CPR8)
  7-aminomethyl-7-carbaguanine + guanosine(34) in tRNA = 7-aminomethyl-7-carbaguanosine(34) in tRNA + guanine [RHEA:24104]
Member: S-adenosylmethionine:tRNA ribosyltransferase-isomerase (EC 2.4.99.17). Genes: queA (D4A47_00615, A0A498CU56)
  7-aminomethyl-7-carbaguanosine(34) in tRNA + S-adenosyl-L-methionine = epoxyqueuosine(34) in tRNA + adenine + L-methionine + 2 H(+) [RHEA:32155]
